# Fatty acid degradation - Marinomonas arctica
KEGG pathway mard00071
Organism: Marinomonas arctica (Prokaryotes > Bacteria > other Gammaproteobacteria > Marinomonas)
The steps and any description are KEGG's general ones. This genome's genes are matched to them by orthology.
Class: Metabolism > Lipid metabolism

## beta-Oxidation (module M00087, partly present)
1) Palmitoyl-CoA => trans-Hexadec-2-enoyl-CoA. Reaction R01279. No gene is listed for this step.
2) trans-Hexadec-2-enoyl-CoA <=> (S)-3-Hydroxyhexadecanoyl-CoA. (S)-3-Hydroxyhexadecanoyl-CoA <=> trans-Hexadec-2-enoyl-CoA + H2O (R04738, EC 4.2.1.17). Catalysed by enoyl-CoA hydratase: IBG28_06560; 3-hydroxyacyl-CoA dehydrogenase / enoyl-CoA hydratase / 3-hydroxybutyryl-CoA epimerase / enoyl-CoA isomerase: fadB (IBG28_13675).
3) (S)-3-Hydroxyhexadecanoyl-CoA <=> 3-Oxopalmitoyl-CoA. (S)-3-Hydroxyhexadecanoyl-CoA + NAD+ <=> 3-Oxopalmitoyl-CoA + NADH + H+ (R04737, EC 1.1.1.35). Catalysed by 3-hydroxyacyl-CoA dehydrogenase / enoyl-CoA hydratase / 3-hydroxybutyryl-CoA epimerase / enoyl-CoA isomerase: fadB.
4) 3-Oxopalmitoyl-CoA <=> Tetradecanoyl-CoA + Acetyl-CoA. Tetradecanoyl-CoA + Acetyl-CoA <=> CoA + 3-Oxopalmitoyl-CoA (R03991, EC 2.3.1.16). Catalysed by acetyl-CoA acyltransferase: fadA (IBG28_13670).
5) Tetradecanoyl-CoA => trans-Tetradec-2-enoyl-CoA. Reaction R03990. No gene is listed for this step.
6) trans-Tetradec-2-enoyl-CoA <=> (S)-3-Hydroxytetradecanoyl-CoA. (S)-3-Hydroxytetradecanoyl-CoA <=> trans-Tetradec-2-enoyl-CoA + H2O (R04740, EC 4.2.1.17). Catalysed by enoyl-CoA hydratase: IBG28_06560; 3-hydroxyacyl-CoA dehydrogenase / enoyl-CoA hydratase / 3-hydroxybutyryl-CoA epimerase / enoyl-CoA isomerase: fadB.
7) (S)-3-Hydroxytetradecanoyl-CoA <=> 3-Oxotetradecanoyl-CoA. (S)-3-Hydroxytetradecanoyl-CoA + NAD+ <=> 3-Oxotetradecanoyl-CoA + NADH (R04739, EC 1.1.1.35). Catalysed by 3-hydroxyacyl-CoA dehydrogenase / enoyl-CoA hydratase / 3-hydroxybutyryl-CoA epimerase / enoyl-CoA isomerase: fadB.
8) 3-Oxotetradecanoyl-CoA <=> Lauroyl-CoA + Acetyl-CoA. Lauroyl-CoA + Acetyl-CoA <=> CoA + 3-Oxotetradecanoyl-CoA (R03858, EC 2.3.1.16). Catalysed by acetyl-CoA acyltransferase: fadA.
9) Lauroyl-CoA => 2-trans-Dodecenoyl-CoA. Reaction R03857. No gene is listed for this step.
10) 2-trans-Dodecenoyl-CoA <=> (S)-3-Hydroxydodecanoyl-CoA. (S)-3-Hydroxydodecanoyl-CoA <=> 2-trans-Dodecenoyl-CoA + H2O (R04170, EC 4.2.1.17). Catalysed by enoyl-CoA hydratase: IBG28_06560; 3-hydroxyacyl-CoA dehydrogenase / enoyl-CoA hydratase / 3-hydroxybutyryl-CoA epimerase / enoyl-CoA isomerase: fadB.
11) (S)-3-Hydroxydodecanoyl-CoA <=> 3-Oxododecanoyl-CoA. (S)-3-Hydroxydodecanoyl-CoA + NAD+ <=> 3-Oxododecanoyl-CoA + NADH + H+ (R04741, EC 1.1.1.35). Catalysed by 3-hydroxyacyl-CoA dehydrogenase / enoyl-CoA hydratase / 3-hydroxybutyryl-CoA epimerase / enoyl-CoA isomerase: fadB.
12) 3-Oxododecanoyl-CoA <=> Decanoyl-CoA + Acetyl-CoA. Decanoyl-CoA + Acetyl-CoA <=> CoA + 3-Oxododecanoyl-CoA (R04742, EC 2.3.1.16). Catalysed by acetyl-CoA acyltransferase: fadA.
13) Decanoyl-CoA => trans-Dec-2-enoyl-CoA. Reaction R04754. No gene is listed for this step.
14) trans-Dec-2-enoyl-CoA <=> (S)-Hydroxydecanoyl-CoA. (S)-Hydroxydecanoyl-CoA <=> trans-Dec-2-enoyl-CoA + H2O (R04744, EC 4.2.1.17). Catalysed by enoyl-CoA hydratase: IBG28_06560; 3-hydroxyacyl-CoA dehydrogenase / enoyl-CoA hydratase / 3-hydroxybutyryl-CoA epimerase / enoyl-CoA isomerase: fadB.
15) (S)-Hydroxydecanoyl-CoA <=> 3-Oxodecanoyl-CoA. Reaction R04743. No gene is listed for this step.
16) 3-Oxodecanoyl-CoA <=> Octanoyl-CoA + Acetyl-CoA. Octanoyl-CoA + Acetyl-CoA <=> CoA + 3-Oxodecanoyl-CoA (R03778, EC 2.3.1.16). Catalysed by acetyl-CoA acyltransferase: fadA.
17) Octanoyl-CoA => trans-Oct-2-enoyl-CoA. Reaction R03777. No gene is listed for this step.
18) trans-Oct-2-enoyl-CoA <=> (S)-3-Hydroxyoctanoyl-CoA. (S)-3-Hydroxyoctanoyl-CoA <=> trans-Oct-2-enoyl-CoA + H2O (R04746, EC 4.2.1.17). Catalysed by enoyl-CoA hydratase: IBG28_06560; 3-hydroxyacyl-CoA dehydrogenase / enoyl-CoA hydratase / 3-hydroxybutyryl-CoA epimerase / enoyl-CoA isomerase: fadB.
19) (S)-3-Hydroxyoctanoyl-CoA <=> 3-Oxooctanoyl-CoA. (S)-3-Hydroxyoctanoyl-CoA + NAD+ <=> 3-Oxooctanoyl-CoA + NADH + H+ (R04745, EC 1.1.1.35). Catalysed by 3-hydroxyacyl-CoA dehydrogenase / enoyl-CoA hydratase / 3-hydroxybutyryl-CoA epimerase / enoyl-CoA isomerase: fadB.
20) 3-Oxooctanoyl-CoA <=> Hexanoyl-CoA + Acetyl-CoA. Hexanoyl-CoA + Acetyl-CoA <=> CoA + 3-Oxooctanoyl-CoA (R04747, EC 2.3.1.16). Catalysed by acetyl-CoA acyltransferase: fadA.
21) Hexanoyl-CoA => trans-Hex-2-enoyl-CoA. Reaction R04751. No gene is listed for this step.
22) trans-Hex-2-enoyl-CoA <=> (S)-Hydroxyhexanoyl-CoA. (S)-Hydroxyhexanoyl-CoA <=> trans-Hex-2-enoyl-CoA + H2O (R04749, EC 4.2.1.17). Catalysed by enoyl-CoA hydratase: IBG28_06560; 3-hydroxyacyl-CoA dehydrogenase / enoyl-CoA hydratase / 3-hydroxybutyryl-CoA epimerase / enoyl-CoA isomerase: fadB.
23) (S)-Hydroxyhexanoyl-CoA <=> 3-Oxohexanoyl-CoA. (S)-Hydroxyhexanoyl-CoA + NAD+ <=> 3-Oxohexanoyl-CoA + NADH + H+ (R04748, EC 1.1.1.35). Catalysed by 3-hydroxyacyl-CoA dehydrogenase / enoyl-CoA hydratase / 3-hydroxybutyryl-CoA epimerase / enoyl-CoA isomerase: fadB.
24) 3-Oxohexanoyl-CoA <=> Butanoyl-CoA + Acetyl-CoA. Acetyl-CoA + Butanoyl-CoA <=> CoA + 3-Oxohexanoyl-CoA (R01177, EC 2.3.1.16, 2.3.1.9). Catalysed by acetyl-CoA C-acetyltransferase: IBG28_06790; acetyl-CoA acyltransferase: fadA.
25) Butanoyl-CoA => Crotonoyl-CoA. Reaction R01175. No gene is listed for this step.
26) Crotonoyl-CoA <=> (S)-3-Hydroxybutanoyl-CoA. (S)-3-Hydroxybutanoyl-CoA <=> Crotonoyl-CoA + H2O (R03026, EC 4.2.1.17). Catalysed by enoyl-CoA hydratase: IBG28_06560; 3-hydroxyacyl-CoA dehydrogenase / enoyl-CoA hydratase / 3-hydroxybutyryl-CoA epimerase / enoyl-CoA isomerase: fadB.
27) (S)-3-Hydroxybutanoyl-CoA <=> Acetoacetyl-CoA. (S)-3-Hydroxybutanoyl-CoA + NAD+ <=> Acetoacetyl-CoA + NADH + H+ (R01975, EC 1.1.1.35). Catalysed by 3-hydroxyacyl-CoA dehydrogenase / enoyl-CoA hydratase / 3-hydroxybutyryl-CoA epimerase / enoyl-CoA isomerase: fadB.
28) Acetoacetyl-CoA <=> Acetyl-CoA. 2 Acetyl-CoA <=> CoA + Acetoacetyl-CoA (R00238, EC 2.3.1.16, 2.3.1.9). Catalysed by acetyl-CoA C-acetyltransferase: IBG28_06790; acetyl-CoA acyltransferase: fadA.

## Further reactions
  Hexadecanoic acid <=> Palmitoyl-CoA. ATP + Hexadecanoic acid + CoA <=> AMP + Palmitoyl-CoA + Diphosphate (R01280, EC 6.2.1.3). Catalysed by long-chain-fatty-acid---CoA ligase: IBG28_13700.
  (S)-3-Hydroxybutanoyl-CoA <=> (R)-3-Hydroxybutanoyl-CoA (R03276, EC 5.1.2.3). Catalysed by 3-hydroxyacyl-CoA dehydrogenase / enoyl-CoA hydratase / 3-hydroxybutyryl-CoA epimerase / enoyl-CoA isomerase: fadB.
  cis,cis-3,6-Dodecadienoyl-CoA <=> trans,cis-Lauro-2,6-dienoyl-CoA (R04756, EC 5.3.3.8). Catalysed by 3-hydroxyacyl-CoA dehydrogenase / enoyl-CoA hydratase / 3-hydroxybutyryl-CoA epimerase / enoyl-CoA isomerase: fadB.
  Primary alcohol <=> Aldehyde. Primary alcohol + NAD+ <=> Aldehyde + NADH + H+ (R00623, EC 1.1.1.1). Catalysed by alcohol dehydrogenase: IBG28_01075; S-(hydroxymethyl)glutathione dehydrogenase / alcohol dehydrogenase: IBG28_04075; alcohol dehydrogenase: yiaY (IBG28_14645).

## Modules complete in this genome
  beta-Oxidation, acyl-CoA synthesis (M00086)
